Pathway: Sulfur metabolism - Methanimicrococcus hongohii
KEGG pathway mehf00920
Organism: Methanimicrococcus hongohii (Prokaryotes > Archaea > Methanobacteriota > Methanimicrococcus)
Derived from the reference map by orthology, which does not show that the pathway is active here.
Only part of this genome's gene assignments is listed here.
Class: Metabolism > Energy metabolism

## Reactions
* 3'-Phosphoadenylyl sulfate => Sulfite. Thioredoxin + 3'-Phosphoadenylyl sulfate <=> Thioredoxin disulfide + Sulfite + Adenosine 3',5'-bisphosphate (R02021, EC 1.8.4.8). Catalysed by phosphoadenosine phosphosulfate reductase: cysH_1 (MmiHf6_04560), cysH_2 (MmiHf6_16190).
* Methanethiol => 2-(Methylthio)ethanesulfonate. Methanethiol + Coenzyme M <=> 2-(Methylthio)ethanesulfonate + Hydrogen sulfide (R09997, EC 2.1.1.251). Catalysed by methylthiol:coenzyme M methyltransferase: hemE_1 (MmiHf6_00240), hemE_4 (MmiHf6_04410).

## Other genes on the map
* ssuA (MmiHf6_10160): Putative aliphatic sulfonates-binding protein [K15553]
* MmiHf6_08580: hypothetical protein [K15554]
* ssuB (MmiHf6_08570): Aliphatic sulfonates import ATP-binding protein SsuB [K15555; EC 7.6.2.14]
